Pathway: Teichoic acid biosynthesis - Blochmannia endosymbiont of Colobopsis nipponica
KEGG pathway bec00552
Organism: Blochmannia endosymbiont of Colobopsis nipponica (Prokaryotes > Bacteria > Enterobacteria > Blochmanniella)
Projected from a reference pathway through KEGG orthologs, so not all of it need apply to this organism.
Class: Metabolism > Glycan biosynthesis and metabolism

Reactions
  di-trans,poly-cis-Undecaprenyl diphosphate => di-trans,poly-cis-Undecaprenyl phosphate. di-trans,poly-cis-Undecaprenyl diphosphate + H2O <=> di-trans,poly-cis-Undecaprenyl phosphate + Orthophosphate (R05627, EC 3.6.1.27). Catalysed by undecaprenyl-diphosphatase: GN160_01905.
